FMN biosynthesis in Paraburkholderia fungorum

Class: Cofactor biosynthesis. Proteins placed by automatic annotation (unreviewed entries).

Sub-pathway: FMN from riboflavin (ATP route)
Step 1 of 1: riboflavin kinase (EC 2.7.1.26); FAD synthase (EC 2.7.7.2). Genes: SAMN05443245_2803 (A0A1H1DTM2)
  riboflavin + ATP = FMN + ADP + H(+) [RHEA:14357]
  FMN + ATP + H(+) = FAD + diphosphate [RHEA:17237]
